Oxidative phosphorylation - Longispora agrisoli K20-0274
KEGG pathway lon00190
Organism: Longispora agrisoli K20-0274
Derived from the reference map by orthology, which does not show that the pathway is active here.
Only part of this genome's gene assignments is listed here.
Class: Metabolism > Energy metabolism

Reactions:
- Ubiquinone + NADH + H+ => Ubiquinol + NAD+. Ubiquinone + NADH + H+ + 4 H+ <=> Ubiquinol + NAD+ + 4 H+ (R11945, EC 7.1.1.2). Catalysed by NADH-quinone oxidoreductase subunit F: nuoF (R8Z50_02340); NADH-quinone oxidoreductase subunit L: nuoL (R8Z50_02370).

Other genes on the map:
- atpA (R8Z50_05450): F-type H+/Na+-transporting ATPase subunit alpha [K02111; EC 7.1.2.2, 7.2.2.1]

Modules complete in this genome:
- F-type ATPase, prokaryotes and chloroplasts (M00157)
